Glycerol degradation via glycerol kinase pathway in Roseovarius albus

Class: Polyol metabolism. Proteins placed by automatic annotation (unreviewed entries).

Sub-pathway: sn-glycerol 3-phosphate from glycerol
Step 1 of 1: glycerol kinase (EC 2.7.1.30). Genes: glpK (ROA7450_01014, A0A1X6YNQ3)
  glycerol + ATP = sn-glycerol 3-phosphate + ADP + H(+) [RHEA:21644]
